L-threonine degradation via propanoate pathway in Pelosinus fermentans B4

Class: Amino-acid degradation. Proteins placed by automatic annotation (unreviewed entries).

Sub-pathway: propanoate from L-threonine
Step 1 of 4: threonine ammonia-lyase (EC 4.3.1.19). Genes: FB4_2139 (I8RNA0), FB4_1586 (I9ASH9)
  L-threonine = 2-oxobutanoate + NH4(+) [RHEA:22108]
